One subsystem of AGORA2 Facklamia languida CCUG 37842, a genome-scale metabolic model of Facklamia languida CCUG 37842, version 2.01: 8 reactions and 7 genes.

- H2O + UDP-6-sulfoquinovose → H+ + Sulfite + UDPglucose in the cytosol. UDP-6-sulfo-6-deoxyglucose sulfohydrolase (EC 3.13.1.1), encoded by HMPREF9708_RS04290.
- N-Acetyl-D-glucosamine 1-phosphate + H+ + UTP → Diphosphate + UDP-N-acetyl-alpha-D-glucosamine(2-) in the cytosol. UDP-N-Acetylglucosamine Diphosphorylase (EC 2.7.7.23), no gene assigned.
- UDP-N-acetyl-alpha-D-glucosamine(2-) ⇌ UDP-N-acetyl-D-mannosamine in the cytosol. UDP-N-acetylglucosamine 2-epimerase (EC 5.1.3.14), no gene assigned.
- UDP-N-acetyl-D-mannosamine + Undecaprenyl diphospho N-acetyl-glucosamine ⇌ N-Acetyl-beta-D-mannosaminyl-1,4-N-acetyl-D- glucosaminyldiphosphoundecaprenol + H+ + UDP in the cytosol. beta-1,4-N-acetylmannosaminyltransferase (EC 2.4.1.187), no gene assigned.
- UDP-N-acetyl-alpha-D-glucosamine(2-) ⇌ UDP-N-acetyl-D-galactosamine(2-) in the cytosol. UDP-N-Acetylglucosamine 4-Epimerase (EC 5.1.3.7), encoded by HMPREF9708_RS01365 or HMPREF9708_RS02335.
- Phosphoenolpyruvate + UDP-N-acetyl-alpha-D-glucosamine(2-) ⇌ phosphate + UDP-N-acetyl-3-O-(1-carboxyvinyl)-D-glucosamine in the cytosol. UDP-N-acetylglucosamine 1-carboxyvinyltransferase (EC 2.5.1.7), encoded by HMPREF9708_RS02895 or HMPREF9708_RS00825.
- D-Glucosamine 6-phosphate + H2O → D-Fructose 6-phosphate + Ammonium in the cytosol. Glucosamine-6-Phosphate Deaminase (EC 3.5.99.6), encoded by HMPREF9708_RS03810.
- D-Fructose 6-phosphate + L-glutamine → D-Glucosamine 6-phosphate + L-glutamate in the cytosol. Glutamine-Fructose-6-Phosphate Transaminase (EC 2.6.1.16), encoded by HMPREF9708_RS01395.

Subsystem: Aminosugar metabolism